Hallmark of cancer: non-mutational epigenetic reprogramming
Canis familiaris pathway, WikiPathways WP5483
This pathway was inferred from Homo sapiens pathway WP5483.gpml (WP5483_r141973) with a 94.0% conversion rate.
Classified as: cancer pathway; regulatory pathway

Hallmarks of Cancer: Nonmutational epigenetical programming

How the pathway is wired:
- METTL3 [nucleus] -- GGT6 [nucleus]
- mRNA leads to Ribosome (promoted by NOL9, YTHDF3; PMID 34853726)
- Adenosine leads to m6A {M} [nucleus]
- m6A {M} [nucleus] leads to Adenosine (promoted by FTO)
- H2/3/4 [nucleus] leads to H2/3/4 {A} [nucleus] (promoted by EP300 [nucleus], CREBBP [nucleus]; PMID 34772733)
- H2/3/4 [nucleus] leads to H2/3/4 {M} [nucleus] (promoted by EZH2 [nucleus])
- H2/3/4 {A} [nucleus] leads to H2/3/4 [nucleus] (promoted by (HDAC1, HDAC2))
- H2/3/4 {A} [nucleus] leads to pre-mRNA [nucleus] (Promotes transcription)
- pre-mRNA [nucleus] leads to mRNA (inhibited by IRS1 [nucleus], ANKRD13C [nucleus], YTHDF3; promoted by IRS1 [nucleus]; PMID 35501308)
- H2/3/4 {M} [nucleus] leads to H2/3/4 [nucleus]
- H2/3/4 {M} [nucleus] inhibits pre-mRNA [nucleus]
- CpGs in DNA [nucleus] leads to CpGs in DNA {M} [nucleus] (promoted by DNMT3A [nucleus])
- CpGs in DNA {M} [nucleus] inhibits pre-mRNA [nucleus]
- CpGs in DNA {M} [nucleus] leads to CpGs in DNA [nucleus] (promoted by (TET2, CADM1); PMID 33520997)
- Adenosine [nucleus] leads to m6A {M} [nucleus]
- m6A {M} [nucleus] leads to Adenosine [nucleus] (promoted by PIP4K2A [nucleus])

Members (18): METTL3, FTO, PIP4K2A, ANKRD13C, HDAC1, NOL9, DNMT1, IRS1, DNMT3A, GGT6, LOC475935, EP300, CREBBP, HDAC2, TET2, CADM1, YTHDF3, EZH2

Diagram labels: Maintains methylated DNA-state during replication
Notes on components:
- ANKRD13C: YTHDF2 binds to m6A regions to promote degradation of mRNA
- Adenosine: In RRACH domain
- YTHDF3: YTHDF2 binds to m6A regions to promote degradation of mRNA
- CpGs in DNA: Mostly de nono methylation
Literature for components:
- FTO: PMID 33741917
- ANKRD13C: PMID 33593354
- pre-mRNA: PMID 29348140
- YTHDF3: PMID 28106072
- CpGs in DNA: PMID 32751889
- CpGs in DNA {M}: PMID 32751889
References:
- Zhang J et al. (2020) DNA Methyltransferases in Cancer: Biology, Paradox, Aberrations, and Targeted Therapy. Cancers (Basel). PMID 32751889
- Chen Z et al. (2021) The roles and mechanisms of the m6A reader protein YTHDF1 in tumor biology and human diseases. Mol Ther Nucleic Acids. PMID 34853726
- Farooqi AA et al. (2022) Epigenetic deregulation in cancer: Enzyme players and non-coding RNAs. Semin Cancer Biol. PMID 32738290
- Shi H et al. (2017) YTHDF3 facilitates translation and decay of N(6)-methyladenosine-modified RNA. Cell Res. PMID 28106072
- Durbin AD et al. (2022) EP300 Selectively Controls the Enhancer Landscape of MYCN-Amplified Neuroblastoma. Cancer Discov. PMID 34772733
- Tsiouplis NJ et al. (2020) TET-Mediated Epigenetic Regulation in Immune Cell Development and Disease. Front Cell Dev Biol. PMID 33520997
- Schöller E et al. (2018) Interactions, localization, and phosphorylation of the m(6)A generating METTL3-METTL14-WTAP complex. RNA. PMID 29348140
- Wang JY et al. (2021) The biological function of m6A reader YTHDF2 and its role in human disease. Cancer Cell Int. PMID 33593354
- Relier S et al. (2021) FTO-mediated cytoplasmic m(6)A(m) demethylation adjusts stem-like properties in colorectal cancer cell. Nat Commun. PMID 33741917
- Yan H et al. (2022) Roles and mechanisms of the m(6)A reader YTHDC1 in biological processes and diseases. Cell Death Discov. PMID 35501308